LPS O-antigen biosynthesis in Litorivicinus lipolyticus

Class: Bacterial outer membrane biogenesis. Proteins placed by automatic annotation (unreviewed entries).

Member: dTDP-4-dehydrorhamnose reductase (EC 1.1.1.133). Genes: rfbD (GH975_08665, A0A5Q2QF53), GH975_09660 (A0A5Q2QG60), rfbD (GH975_05920, A0A5Q2QGJ9)
  dTDP-beta-L-rhamnose + NADP(+) = dTDP-4-dehydro-beta-L-rhamnose + NADPH + H(+) [RHEA:21796]
